# Cd5
Organism: Mus musculus (translated from human by orthology)
Modification: phosphorylation
Evidence: text mining, prediction, high-throughput screens or automatic expansion of pathway diagrams; not curated as such by hand; the effect may be indirect
Protein name: T-cell surface glycoprotein CD5

Proteins and sites reported downstream:
- Stat3: Ser727 [Sparser; PMID 33918307]